MapMan bin: Phytohormone action > brassinosteroid > biosynthesis > steroid 5-alpha-reductase (DET2)
Species: Aquilegia oxysepala
Database: MapMan bin assignment (PLAZA 5.0)
Identifier: 11.3.1.3
Parent bin: Phytohormone action > brassinosteroid > biosynthesis

Genes assigned to this bin (1):
- Aqoxy7G01420
